EMBL GEMs Pacificibacter marinus DSM 25228: Polyprenyl Metabolism
Organism: Pacificibacter marinus DSM 25228
5 reactions and 2 genes.
The model file names no subsystems; reactions are grouped by the subsystem or pathway that their identifiers have in BiGG, VMH, KEGG or MetaCyc, so a group may be only a fragment of its pathway.

1. DCPDPS
   Farnesyl diphosphate + 7 Isopentenyl diphosphate → 7 Diphosphate + (E,E,E,E,E,E,E,Z,Z) Decaprenyl diphosphate  (cytosol)

2. UDPDPS2
   Isopentenyl diphosphate + (E,E,E,E,E,E,E,Z,Z) Decaprenyl diphosphate → Diphosphate + Undecaprenyl diphosphate  (cytosol)
   Genes: WP_085850474.1

3. Decaprenyl synthase (DPPS), EC 2.5.1.91
   Farnesyl diphosphate + 7 Isopentenyl diphosphate → 7 Diphosphate + All trans Decaprenyl diphosphate  (cytosol)
   Genes: WP_085850474.1

4. Undecaprenyl-diphosphate synthase (UDPDPS)
   Isopentenyl diphosphate + All trans Decaprenyl diphosphate → Diphosphate + Undecaprenyl diphosphate  (cytosol)
   Genes: WP_085850474.1

5. 2C-methyl-D-erythritol 2,4 cyclodiphosphate dehydratase (MECDPDH)
   2-C-methyl-D-erythritol 2,4-cyclodiphosphate + H+ → 1-hydroxy-2-methyl-2-(E)-butenyl 4-diphosphate + H2O  (cytosol)
   Genes: WP_085847710.1

Genes: WP_085850474.1, WP_085847710.1